# Glycolysis / Gluconeogenesis - Flavivirga abyssicola
KEGG pathway fay00010
Organism: Flavivirga abyssicola (Prokaryotes > Bacteria > Bacteroidota > Flavivirga)
The steps and any description are KEGG's general ones. This genome's genes are matched to them by orthology.
Class: Metabolism > Carbohydrate metabolism

[Gluconeogenesis, oxaloacetate => fructose-6P (module M00003, complete in this genome)]
Step 1: Oxaloacetate => Phosphoenolpyruvate. ATP + Oxaloacetate <=> ADP + Phosphoenolpyruvate + CO2 (R00341, EC 4.1.1.49). Catalysed by phosphoenolpyruvate carboxykinase (ATP): pckA (Q4Q34_05225), pckA (Q4Q34_14530).
Step 2: Phosphoenolpyruvate <=> 2-Phospho-D-glycerate. 2-Phospho-D-glycerate <=> Phosphoenolpyruvate + H2O (R00658, EC 4.2.1.11). Catalysed by enolase 1/2/3: eno (Q4Q34_11610).
Step 3: 2-Phospho-D-glycerate <=> 3-Phospho-D-glycerate (R01518, EC 5.4.2.12). Catalysed by 2,3-bisphosphoglycerate-independent phosphoglycerate mutase: gpmI (Q4Q34_02655).
Step 4: 3-Phospho-D-glycerate <=> 3-Phospho-D-glyceroyl phosphate. ATP + 3-Phospho-D-glycerate <=> ADP + 3-Phospho-D-glyceroyl phosphate (R01512, EC 2.7.2.3). Catalysed by phosphoglycerate kinase: Q4Q34_07215.
Step 5: 3-Phospho-D-glyceroyl phosphate <=> D-Glyceraldehyde 3-phosphate. D-Glyceraldehyde 3-phosphate + Orthophosphate + NAD+ <=> 3-Phospho-D-glyceroyl phosphate + NADH + H+ (R01061, EC 1.2.1.12). Catalysed by glyceraldehyde 3-phosphate dehydrogenase (phosphorylating): Q4Q34_00050, gap (Q4Q34_02470), gap (Q4Q34_18165).
Step 6: D-Glyceraldehyde 3-phosphate <=> Glycerone phosphate (R01015, EC 5.3.1.1). Catalysed by triosephosphate isomerase (TIM): tpiA (Q4Q34_13690).
Step 7: Glycerone phosphate + D-Glyceraldehyde 3-phosphate <=> D-Fructose 1,6-bisphosphate. D-Fructose 1,6-bisphosphate <=> Glycerone phosphate + D-Glyceraldehyde 3-phosphate (R01068, EC 4.1.2.13). Catalysed by fructose-bisphosphate aldolase, class II: fbaA (Q4Q34_02885).
Step 8: D-Fructose 1,6-bisphosphate => D-Fructose 6-phosphate. D-Fructose 1,6-bisphosphate + H2O <=> D-Fructose 6-phosphate + Orthophosphate (R00762, EC 3.1.3.11). Catalysed by fructose-1,6-bisphosphatase I: fbp (Q4Q34_08835).

[Pyruvate oxidation, pyruvate => acetyl-CoA (module M00307, complete in this genome)]
Step 1: Pyruvate + Thiamin diphosphate => 2-(alpha-Hydroxyethyl)thiamine diphosphate. Pyruvate + Thiamin diphosphate <=> 2-(alpha-Hydroxyethyl)thiamine diphosphate + CO2 (R00014, EC 1.2.4.1). Catalysed by pyruvate dehydrogenase E1 component subunit alpha: pdhA (Q4Q34_11130); pyruvate dehydrogenase E1 component subunit beta: Q4Q34_04335.
Step 2: 2-(alpha-Hydroxyethyl)thiamine diphosphate + Enzyme N6-(lipoyl)lysine <=> [Dihydrolipoyllysine-residue acetyltransferase] S-acetyldihydrolipoyllysine + Thiamin diphosphate (R03270, EC 1.2.4.1). Catalysed by pyruvate dehydrogenase E1 component subunit alpha: pdhA; pyruvate dehydrogenase E1 component subunit beta: Q4Q34_04335.
Step 3: [Dihydrolipoyllysine-residue acetyltransferase] S-acetyldihydrolipoyllysine <=> Acetyl-CoA + Enzyme N6-(dihydrolipoyl)lysine. Acetyl-CoA + Enzyme N6-(dihydrolipoyl)lysine <=> CoA + [Dihydrolipoyllysine-residue acetyltransferase] S-acetyldihydrolipoyllysine (R02569, EC 2.3.1.12). Catalysed by pyruvate dehydrogenase E2 component (dihydrolipoyllysine-residue acetyltransferase): Q4Q34_11135.
- Alternative to steps 1-3: Pyruvate => Acetyl-CoA. Pyruvate + CoA + NAD+ <=> Acetyl-CoA + CO2 + NADH + H+ (R00209, EC 1.2.1.104). Catalysed by pyruvate dehydrogenase E1 component subunit alpha: pdhA; pyruvate dehydrogenase E1 component subunit beta: Q4Q34_04335; dihydrolipoyl dehydrogenase: lpdA (Q4Q34_15060), lpdA (Q4Q34_19000); pyruvate dehydrogenase E2 component (dihydrolipoyllysine-residue acetyltransferase): Q4Q34_11135.
Step 4: Enzyme N6-(dihydrolipoyl)lysine <=> Enzyme N6-(lipoyl)lysine. Enzyme N6-(dihydrolipoyl)lysine + NAD+ <=> Enzyme N6-(lipoyl)lysine + NADH + H+ (R07618, EC 1.8.1.4). Catalysed by dihydrolipoyl dehydrogenase: lpdA.

[Glycolysis (Embden-Meyerhof pathway), glucose => pyruvate (module M00001, partly present)]
Step 1: alpha-D-Glucose => alpha-D-Glucose 6-phosphate. Reaction R01786 or R02189 or R09085. No gene is listed for this step.
Step 2: alpha-D-Glucose 6-phosphate <=> D-Fructose 6-phosphate (R13199, EC 5.3.1.9). Catalysed by glucose-6-phosphate isomerase: pgi (Q4Q34_05890).
Step 3: D-Fructose 6-phosphate => D-Fructose 1,6-bisphosphate. ATP + D-Fructose 6-phosphate <=> ADP + D-Fructose 1,6-bisphosphate (R00756, EC 2.7.1.11). Catalysed by 6-phosphofructokinase 1: pfkA (Q4Q34_18170).
Step 4: D-Fructose 1,6-bisphosphate <=> Glycerone phosphate + D-Glyceraldehyde 3-phosphate. Reaction R01068 (fbaA), as in step 7 of module M00003.
Step 5: Glycerone phosphate <=> D-Glyceraldehyde 3-phosphate. Reaction R01015 (tpiA), as in step 6 of module M00003.
Step 6: D-Glyceraldehyde 3-phosphate <=> 3-Phospho-D-glyceroyl phosphate. Reaction R01061 (Q4Q34_00050, gap), as in step 5 of module M00003.
Step 7: 3-Phospho-D-glyceroyl phosphate <=> 3-Phospho-D-glycerate. Reaction R01512 (Q4Q34_07215), as in step 4 of module M00003.
Step 8: 3-Phospho-D-glycerate <=> 2-Phospho-D-glycerate. Reaction R01518 (gpmI), as in step 3 of module M00003.
Step 9: 2-Phospho-D-glycerate <=> Phosphoenolpyruvate. Reaction R00658 (eno), as in step 2 of module M00003.
Step 10: Phosphoenolpyruvate => Pyruvate. ATP + Pyruvate <=> ADP + Phosphoenolpyruvate (R00200, EC 2.7.1.40). Catalysed by pyruvate kinase: pyk (Q4Q34_08235).

[Further reactions]
- alpha-D-Glucose <=> beta-D-Glucose (R01602, EC 5.1.3.3). Catalysed by aldose 1-epimerase: Q4Q34_12225, Q4Q34_15605, Q4Q34_18360.
- alpha-D-Glucose 6-phosphate <=> beta-D-Glucose 6-phosphate (R02739, EC 5.3.1.9). Catalysed by glucose-6-phosphate isomerase: pgi.
- alpha-D-Glucose 6-phosphate <=> beta-D-Fructose 6-phosphate (R02740, EC 5.3.1.9). Catalysed by glucose-6-phosphate isomerase: pgi.
- D-Glyceraldehyde 3-phosphate => 3-Phospho-D-glycerate. D-Glyceraldehyde 3-phosphate + NADP+ + H2O <=> 3-Phospho-D-glycerate + NADPH + H+ (R01058, EC 1.2.1.9). Catalysed by glyceraldehyde-3-phosphate dehydrogenase (NADP+): Q4Q34_09925.
- Pyruvate <=> Phosphoenolpyruvate. ATP + Pyruvate + Orthophosphate <=> AMP + Phosphoenolpyruvate + Diphosphate (R00206, EC 2.7.9.1). Catalysed by pyruvate, orthophosphate dikinase: ppdK (Q4Q34_13090).
- Acetate => Acetyl-CoA. ATP + Acetate + CoA <=> AMP + Diphosphate + Acetyl-CoA (R00235, EC 6.2.1.1). Catalysed by acetyl-CoA synthetase: acs (Q4Q34_14700).
- Acetaldehyde <=> Acetate. Acetaldehyde + NAD+ + H2O <=> Acetate + NADH + H+ (R00710, EC 1.2.1.3). Catalysed by aldehyde dehydrogenase (NAD+): Q4Q34_15880.
- D-Glucose 1-phosphate => alpha-D-Glucose. D-Glucose 1-phosphate + H2O <=> alpha-D-Glucose + Orthophosphate (R00947, EC 3.1.3.10). Catalysed by glucose-1-phosphatase: Q4Q34_19585.
- D-Glucose 1-phosphate <=> alpha-D-Glucose 6-phosphate (R00959, EC 5.4.2.2). Catalysed by phosphoglucomutase: Q4Q34_13225.

[Modules complete in this genome]
- Glycolysis, core module involving three-carbon compounds (M00002)
- Gluconeogenesis, oxaloacetate => fructose-6P (M00003)
- Pyruvate oxidation, pyruvate => acetyl-CoA (M00307)
